Bacteroides stercoris BFG-121

Carbohydrate-active enzymes of this genome, by CAZy family (locus or protein name [GenBank protein]).
Taxonomy ID: 46506
Lineage: cellular organisms; Bacteria; Pseudomonadati; FCB group; Bacteroidota/Chlorobiota group; Bacteroidota; Bacteroidia; Bacteroidales; Bacteroidaceae; Bacteroides
Glycoside Hydrolases (GH) in 101 proteins; GlycosylTransferases (GT) in 51 proteins; Polysaccharide Lyases (PL) in 22 proteins; Carbohydrate Esterases (CE) in 14 proteins; Carbohydrate-Binding Modules (CBM) in 16 proteins

GH2
  K6V31_12310 [UBE40597.1]
  K6V31_04305 [UBE42075.1]
  K6V31_14355 [UBE40973.1]
  K6V31_15785 [UBE41235.1]
  K6V31_10510 [UBE40260.1]
  K6V31_15625 [UBE41204.1]
GH2+CBMnc
  K6V31_01260 [UBE42813.1]
GH3
  K6V31_08805 [UBE39957.1]
  K6V31_11085 (BglX) [UBE40368.1]
  K6V31_11730 (BglX) [UBE40490.1]
  K6V31_15730 [UBE41225.1]
  K6V31_14405 [UBE40982.1]
  K6V31_12440 [UBE40619.1]
  K6V31_15165 [UBE41121.1]
  K6V31_09140 [UBE40008.1]
  K6V31_07085 (BglX) [UBE42868.1]
  K6V31_07075 [UBE42576.1]
GH5
  K6V31_07080 [UBE42577.1]
GH9+CEnc
  K6V31_06370 [UBE42453.1]
GH10+CBM4
  K6V31_14890 [UBE41071.1]
GH10+GH43+CBM91
  K6V31_14870 [UBE41067.1]
GH13
  K6V31_15845 (PulA) [UBE41246.1]
  K6V31_11685 [UBE40482.1]
  K6V31_02575 [UBE41756.1]
  K6V31_11690 [UBE40483.1]
  K6V31_05755 [UBE42341.1]
GH13+CBM58+GH13
  K6V31_15650 [UBE41209.1]
GH18
  K6V31_15795 [UBE41237.1]
  K6V31_14785 [UBE41052.1]
GH20
  K6V31_15820 [UBE41242.1]
  K6V31_09135 [UBE40007.1]
  K6V31_15790 [UBE41236.1]
  K6V31_14250 [UBE40954.1]
  K6V31_06980 [UBE42557.1]
GH23
  K6V31_16000 [UBE42944.1]
  K6V31_06090 [UBE42403.1]
GH23+CBM50
  K6V31_08290 [UBE39868.1]
GH24
  K6V31_15290 [UBE41143.1]
  K6V31_09950 [UBE40155.1]
GH25
  K6V31_00240 [UBE41345.1]
GH28
  K6V31_00335 [UBE41364.1]
  K6V31_12255 [UBE40587.1]
  K6V31_13805 [UBE40869.1]
  K6V31_15725 [UBE41224.1]
  K6V31_06040 [UBE42393.1]
  K6V31_07910 [UBE42735.1]
  K6V31_14920 [UBE42934.1]
GH29
  K6V31_15825 [UBE41243.1]
  K6V31_06410 [UBE42461.1]
GH32
  K6V31_15175 [UBE41122.1]
  K6V31_15195 [UBE41126.1]
GH35
  K6V31_14885 [UBE41070.1]
GH43
  K6V31_14865 [UBE41066.1]
GH43+CBM91
  K6V31_15735 [UBE41226.1]
  K6V31_07920 [UBE42737.1]
GH43+CBM91+CBM6
  K6V31_15740 [UBE41227.1]
GH50
  K6V31_01245 [UBE42812.1]
GH53
  K6V31_15620 [UBE41203.1]
GH57
  K6V31_14705 [UBE41037.1]
GH63
  K6V31_14240 [UBE40952.1]
GH65
  K6V31_15600 [UBE41199.1]
GH67
  K6V31_14860 [UBE41065.1]
GH73+CBM50
  K6V31_04035 [UBE42023.1]
GH88
  K6V31_11230 [UBE40396.1]
  K6V31_14025 (fragment) [UBE40911.1]
  K6V31_07585 [UBE42673.1]
GH89
  K6V31_12475 [UBE40625.1]
  K6V31_12495 [UBE40629.1]
GH92
  K6V31_14805 [UBE41055.1]
  K6V31_14820 [UBE41058.1]
  K6V31_08560 [UBE39914.1]
  K6V31_14795 [UBE41053.1]
  K6V31_14765 [UBE41048.1]
  K6V31_14225 [UBE40949.1]
GH95
  K6V31_15800 [UBE41238.1]
  K6V31_07930 [UBE42739.1]
  K6V31_07515 [UBE42661.1]
GH97
  K6V31_14800 [UBE41054.1]
  K6V31_05790 [UBE42348.1]
  K6V31_11695 [UBE42905.1]
GH105
  K6V31_12285 [UBE40593.1]
  K6V31_08020 [UBE42756.1]
GH106
  K6V31_04070 [UBE42030.1]
  K6V31_12245 [UBE40585.1]
GH109
  K6V31_08775 [UBE39951.1]
  K6V31_08800 [UBE39956.1]
  K6V31_13905 [UBE40889.1]
GH117
  K6V31_11160 [UBE40383.1]
GH125
  K6V31_14245 [UBE40953.1]
GH130
  K6V31_14815 [UBE41057.1]
GH133
  K6V31_14695 [UBE41035.1]
GH144
  K6V31_11075 [UBE40366.1]
  K6V31_11725 [UBE40489.1]
GH154
  K6V31_10530 [UBE40264.1]
GH171
  K6V31_11845 [UBE40512.1]
  K6V31_11805 [UBE40504.1]
GHnc
  K6V31_08520 [UBE42878.1]
GT2
  K6V31_01735 [UBE41609.1]
  K6V31_10275 [UBE40217.1]
  K6V31_03860 [UBE41989.1]
  K6V31_03865 [UBE41990.1]
  K6V31_01745 [UBE41611.1]
  K6V31_00130 [UBE41324.1]
  K6V31_03850 [UBE41987.1]
  K6V31_10240 [UBE40210.1]
  K6V31_00455 [UBE41387.1]
  K6V31_11335 [UBE40416.1]
  K6V31_00450 [UBE41386.1]
  K6V31_03875 [UBE41992.1]
  K6V31_11825 [UBE40508.1]
  K6V31_11305 [UBE40410.1]
  K6V31_10250 [UBE40212.1]
  K6V31_03845 [UBE41986.1]
  K6V31_03870 [UBE41991.1]
  K6V31_12000 [UBE42906.1]
  K6V31_05820 [UBE42353.1]
  K6V31_07795 [UBE42712.1]
  K6V31_07725 [UBE42699.1]
GT3
  K6V31_03680 [UBE41959.1]
GT4
  K6V31_03835 [UBE41984.1]
  K6V31_02440 [UBE41732.1]
  K6V31_00715 [UBE41437.1]
  K6V31_02425 [UBE41729.1]
  K6V31_00720 [UBE41438.1]
  K6V31_14700 [UBE41036.1]
  K6V31_12820 [UBE40682.1]
  K6V31_01750 [UBE41612.1]
  K6V31_10270 [UBE40216.1]
GT5
  K6V31_14715 (fragment) [UBE41039.1]
GT6
  K6V31_11315 [UBE40412.1]
GT8
  K6V31_11330 [UBE40415.1]
GT11
  K6V31_11320 [UBE40413.1]
GT19
  K6V31_08260 (LpxB) [UBE42801.1]
GT26
  K6V31_01760 [UBE41614.1]
  K6V31_12800 [UBE40678.1]
GT28
  K6V31_11570 (MurG) [UBE40462.1]
GT30
  K6V31_09500 [UBE40075.1]
GT35
  K6V31_03675 [UBE41958.1]
GT51
  K6V31_02480 [UBE41738.1]
GT119
  K6V31_08980 (RodA) [UBE39984.1]
  K6V31_11575 [UBE40463.1]
GTnc
  K6V31_03960 [UBE42008.1]
  K6V31_00410 [UBE41379.1]
  K6V31_11310 [UBE40411.1]
  K6V31_01560 [UBE41577.1]
  K6V31_00725 [UBE41439.1]
  K6V31_03830 [UBE41983.1]
  K6V31_00730 [UBE41440.1]
PL1
  K6V31_14580 [UBE41015.1]
  K6V31_15695 [UBE41218.1]
  K6V31_07940 [UBE42741.1]
  K6V31_07935 [UBE42740.1]
  K6V31_07945 [UBE42873.1]
PL8
  K6V31_10320 [UBE40225.1]
  K6V31_11145 [UBE40380.1]
  K6V31_07645 [UBE42684.1]
  K6V31_08230 [UBE42796.1]
PL10
  K6V31_08660 (PelA) [UBE39931.1]
PL11
  K6V31_12250 [UBE40586.1]
PL12
  K6V31_14020 [UBE40910.1]
  K6V31_02525 [UBE41747.1]
  K6V31_14045 [UBE40915.1]
PL13
  K6V31_14055 [UBE40917.1]
PL15
  K6V31_07510 [UBE42660.1]
PL21
  K6V31_09835 [UBE40134.1]
  K6V31_04695 [UBE42148.1]
PL30
  K6V31_15615 [UBE41202.1]
PL33
  K6V31_07590 [UBE42674.1]
PL37
  K6V31_07650 [UBE42685.1]
PL40
  K6V31_14915 [UBE41076.1]
CE4
  K6V31_10550 [UBE40268.1]
CE7
  K6V31_08000 [UBE42752.1]
CE8
  K6V31_08015 [UBE42755.1]
  K6V31_07950 [UBE42742.1]
CE9
  K6V31_00195 (NagA) [UBE41336.1]
  K6V31_01000 (NagA) [UBE41489.1]
CE11
  K6V31_14425 [UBE40986.1]
CE12+CE8
  K6V31_08005 [UBE42753.1]
CE20
  K6V31_14880 [UBE41069.1]
CE20+GH105
  K6V31_12240 [UBE40584.1]
CEnc
  K6V31_15720 [UBE41223.1]
  K6V31_01265 [UBE42814.1]
CBM20+CBM20+GH77
  K6V31_07765 [UBE42707.1]
CBM35
  K6V31_10155 [UBE40195.1]
CBM48+GH13
  K6V31_02555 [UBE41752.1]
CBM50
  K6V31_03365 [UBE41901.1]
  K6V31_14130 [UBE40931.1]
CBM50+CBM50+CBM50
  K6V31_02140 [UBE41673.1]